Sulfur relay system - Methylotuvimicrobium buryatense
KEGG pathway mbur04122
Organism: Methylotuvimicrobium buryatense (Prokaryotes > Bacteria > other Gammaproteobacteria > Methylotuvimicrobium)
The steps and any description are KEGG's general ones. This genome's genes are matched to them by orthology.
Class: Genetic Information Processing > Folding, sorting and degradation

Ubiquitin and ubiquitin-like proteins (Ubls) are signalling messengers that control many cellular functions, such as cell proliferation, apoptosis, and DNA repair. It is suggested that Ub-protein modification evolved from prokaryotic sulfurtransfer systems. Molybdenum cofactor (Moco) and thiamin are sulfur-containing cofactors whose biosynthesis includes a key sulfur transfer step that uses unique sulfur carrier proteins, MoaD and ThiS. Ubiquitin, MoaD, and ThiS are all structurally related proteins whose C-termini are activated through adenylation by homologous E1-like enzymes. s2T biosynthesis may share similar chemistry with Moco and thiamin synthesis. In Saccharomyces cerevisiae, Urm1 and Uba4 function as part of a ubl protein conjugation system, though they have sequence homology to bacterial sulfur-transfer enzymes and the ability to function in sulfur transfer.

[Interactions and regulation (reference wiring, genes placed by orthology)]
nifS/EQU24_07635 [iscS]/EQU24_14250 [iscS] activates EQU24_07265 [TST].
nifS/EQU24_07635 [iscS]/EQU24_14250 [iscS] activates EQU24_09585 [tusA]/EQU24_19565 [tusA].
EQU24_09585 [tusA]/EQU24_19565 [tusA] activates tusD.
tusD activates tusC and tusE.
tusE activates mnmA/EQU24_19570 [mnmA] by binding.
moaD/EQU24_17565 [moaD] binds moeB.
moaD/EQU24_17565 [moaD] activates EQU24_04045 [MOCS2B].
nifS/EQU24_07635 [iscS]/EQU24_14250 [iscS] activates moeB.
EQU24_02510 [tusB] activates tusC.

[Genes]
EQU24_07635: cysteine desulfurase [K04487; EC 2.8.1.7]
EQU24_14250: cysteine desulfurase [K04487; EC 2.8.1.7]
nifS (EQU24_17410): cysteine desulfurase NifS [K04487; EC 2.8.1.7]
EQU24_07265: sulfurtransferase [K01011; EC 2.8.1.1, 2.8.1.2]
EQU24_09585: sulfurtransferase TusA family protein [K04085; EC 2.8.1.-]
EQU24_19565: sulfurtransferase TusA family protein [K04085; EC 2.8.1.-]
EQU24_02510: sulfurtransferase TusB [K07237]
tusC (EQU24_15475): sulfurtransferase complex subunit TusC [K07236]
tusD (EQU24_15480): sulfurtransferase complex subunit TusD [K07235; EC 2.8.1.-]
tusE (EQU24_02515): TusE/DsrC/DsvC family sulfur relay protein [K11179; EC 2.8.1.-]
mnmA (EQU24_14860): tRNA 2-thiouridine(34) synthase MnmA [K00566; EC 2.8.1.13]
EQU24_19570: tRNA (5-methylaminomethyl-2-thiouridylate)-methyltransferase [K00566; EC 2.8.1.13]
EQU24_04045: molybdenum cofactor biosynthesis protein MoaE [K03635; EC 2.8.1.12]
moaA (EQU24_19185): GTP 3',8-cyclase MoaA [K03639; EC 4.1.99.22]
moaD (EQU24_04040): molybdopterin converting factor subunit 1 [K03636]
EQU24_17565: MoaD/ThiS family protein [K03636]
moeB (EQU24_08645): molybdopterin-synthase adenylyltransferase MoeB [K21029; EC 2.7.7.80]
moaC (EQU24_04035): cyclic pyranopterin monophosphate synthase MoaC [K03637; EC 4.6.1.17]
moaB (EQU24_21000): molybdenum cofactor biosynthesis protein B [K03638; EC 2.7.7.75]
